Organism: Lotus japonicus
Source: MapMan bin assignment (PLAZA 5.0)

Genes assigned to this bin (3):
- Lj2g0025881
- Lj3g0001996
- LjContig00081g0003615

MapMan bin: Protein biosynthesis > organelle machinery > mitochondrial ribosome > large ribosomal subunit proteome > component mtRPL18
Identifier: 17.7.1.1.17
Parent bin: Protein biosynthesis > organelle machinery > mitochondrial ribosome > large ribosomal subunit proteome
